Amino sugar and nucleotide sugar metabolism - Methylobacter arcticus
KEGG pathway maac00520
Organism: Methylobacter arcticus (Prokaryotes > Bacteria > other Gammaproteobacteria > Methylobacter)
Projected from a reference pathway through KEGG orthologs, so not all of it need apply to this organism.
Only part of this genome's gene assignments is listed here.
Class: Metabolism > Glycan biosynthesis and metabolism

UDP-GlcNAc biosynthesis, prokaryotes, Fru-6P => UDP-GlcNAc (module M00909, complete in this genome):
(1) D-Fructose 6-phosphate => D-Glucosamine 6-phosphate. Reaction R00768.
(2) D-Glucosamine 6-phosphate <=> alpha-D-Glucosamine 1-phosphate. Reaction R02060.
(3) alpha-D-Glucosamine 1-phosphate => N-Acetyl-alpha-D-glucosamine 1-phosphate. Acetyl-CoA + alpha-D-Glucosamine 1-phosphate <=> CoA + N-Acetyl-alpha-D-glucosamine 1-phosphate (R05332, EC 2.3.1.157). Catalysed by bifunctional UDP-N-acetylglucosamine pyrophosphorylase / glucosamine-1-phosphate N-acetyltransferase: glmU (ABXJ76_18395).
(4) N-Acetyl-alpha-D-glucosamine 1-phosphate => UDP-N-acetyl-alpha-D-glucosamine. UTP + N-Acetyl-alpha-D-glucosamine 1-phosphate <=> Diphosphate + UDP-N-acetyl-alpha-D-glucosamine (R00416, EC 2.7.7.23). Catalysed by bifunctional UDP-N-acetylglucosamine pyrophosphorylase / glucosamine-1-phosphate N-acetyltransferase: glmU.

Further reactions:
UDP-glucose <=> UDP-alpha-D-galactose (R00291, EC 5.1.3.2). Catalysed by UDP-glucose 4-epimerase: galE (ABXJ76_13705).

Modules complete in this genome:
UDP-GlcNAc biosynthesis, prokaryotes, Fru-6P => UDP-GlcNAc (M00909)
